Organism: Pseudomonas azotoformans. Proteins placed by automatic annotation (unreviewed entries).

Sub-pathway: D-glyceraldehyde 3-phosphate and glycerone phosphate from D-glucose
Step 2 of 4: glucose-6-phosphate isomerase (EC 5.3.1.9). Genes: pgi (BLL37_26650, A0A1V2J6I9)
  alpha-D-glucose 6-phosphate = beta-D-fructose 6-phosphate [RHEA:11816]
Step 4 of 4: fructose-bisphosphate aldolase (EC 4.1.2.13). Genes: BLL37_12810 (A0A1V2JK73)
  beta-D-fructose 1,6-bisphosphate = D-glyceraldehyde 3-phosphate + dihydroxyacetone phosphate [RHEA:14729]

Sub-pathway: D-glyceraldehyde 3-phosphate from glycerone phosphate
Step 1 of 1: triose-phosphate isomerase (EC 5.3.1.1). Genes: tpiA (BLL37_26725, A0A1V2J8B0)
  D-glyceraldehyde 3-phosphate = dihydroxyacetone phosphate [RHEA:18585]

Sub-pathway: pyruvate from D-glyceraldehyde 3-phosphate
Step 2 of 5: phosphoglycerate kinase (EC 2.7.2.3). Genes: pgk (BLL37_12795, A0A1V2JL67)
  (2R)-3-phosphoglycerate + ATP = (2R)-3-phospho-glyceroyl phosphate + ADP [RHEA:14801]
Step 3 of 5: phosphoglycerate mutase (2,3-diphosphoglycerate-dependent) (EC 5.4.2.11); phosphoglycerate mutase (2,3-diphosphoglycerate-independent) (EC 5.4.2.12). Genes: gpmI (BLL37_17900, A0A1V2JEG5)
  (2R)-2-phosphoglycerate = (2R)-3-phosphoglycerate [RHEA:15901]
Step 4 of 5: phosphopyruvate hydratase (EC 4.2.1.11). Genes: eno (BLL37_07400, A0A1V2JPG1)
  (2R)-2-phosphoglycerate = phosphoenolpyruvate + H2O [RHEA:10164]
Step 5 of 5: pyruvate kinase (EC 2.7.1.40). Genes: BLL37_28695 (A0A1V2J532), BLL37_01300 (A0A1V2JRI6)
  pyruvate + ATP = phosphoenolpyruvate + ADP + H(+) [RHEA:18157]

Pathway: glycolysis (carbohydrate degradation) in Pseudomonas azotoformans.
